MapMan bin: Protein modification > phosphorylation > protein serine/threonine phosphatase superfamily > PPM/PP2C Mn/Mg-dependent phosphatase families > clade G phosphatase (DBP)
Species: Erigeron canadensis
Database: MapMan bin assignment (PLAZA 5.0)
Identifier: 18.4.25.2.7
Parent bin: Protein modification > phosphorylation > protein serine/threonine phosphatase superfamily > PPM/PP2C Mn/Mg-dependent phosphatase families

Genes assigned to this bin (9):
ECA232G1979, ECA233G3253, ECA233G6156, ECA234G4039, ECA236G4292, ECA238G0182, ECA240G0902, ECA246G0097, ECA246G1806
